# Solute transport > carrier-mediated transport > CDF superfamily > CaCA family

Organism: Daucus carota
Source: MapMan bin assignment (PLAZA 5.0)

Solute transport > carrier-mediated transport > CDF superfamily > CaCA family > cation antiporter (CAX) (10):
DCAR_018704, DCAR_014865, DCAR_003722, DCAR_022633, DCAR_028845, DCAR_015419, DCAR_013815, DCAR_029648, DCAR_005892, DCAR_007374

Solute transport > carrier-mediated transport > CDF superfamily > CaCA family > cation:calcium cation exchanger (CCX) (5):
- DCAR_010497
- DCAR_029429
- DCAR_026419
- DCAR_013488
- DCAR_011941

Solute transport > carrier-mediated transport > CDF superfamily > CaCA family > magnesium cation:proton antiporter (MHX) (1):
DCAR_005790

Solute transport > carrier-mediated transport > CDF superfamily > CaCA family > cation exchanger (NCL/EF-CAX) (8):
DCAR_014786, DCAR_017161, DCAR_019585, DCAR_021010, DCAR_021011, DCAR_023119, DCAR_028027, DCAR_028028

Identifier: 24.2.9.1
Parent bin: Solute transport > carrier-mediated transport > CDF superfamily
Child terms with annotated genes: Solute transport > carrier-mediated transport > CDF superfamily > CaCA family > cation antiporter (CAX) (10); Solute transport > carrier-mediated transport > CDF superfamily > CaCA family > cation:calcium cation exchanger (CCX) (5); Solute transport > carrier-mediated transport > CDF superfamily > CaCA family > magnesium cation:proton antiporter (MHX) (1); Solute transport > carrier-mediated transport > CDF superfamily > CaCA family > cation exchanger (NCL/EF-CAX) (8)
